N-Glycan biosynthesis - Camelus dromedarius (Arabian camel)
KEGG pathway cdk00510
Organism: Camelus dromedarius (Arabian camel) (Eukaryotes > Animals > Mammals > Artiodactyla)
The steps and any description are KEGG's general ones. This genome's genes are matched to them by orthology.
Class: Metabolism > Glycan biosynthesis and metabolism

N-glycan precursor biosynthesis (module M00055, complete in this genome)
(1) Dolichyl phosphate => N-Acetyl-D-glucosaminyldiphosphodolichol. UDP-N-acetyl-alpha-D-glucosamine + Dolichyl phosphate <=> UMP + N-Acetyl-D-glucosaminyldiphosphodolichol (R05969, EC 2.7.8.15). Catalysed by UDP-N-acetylglucosamine--dolichyl-phosphate N-acetylglucosaminephosphotransferase: DPAGT1 (105090149).
(2) N-Acetyl-D-glucosaminyldiphosphodolichol => N,N'-Chitobiosyldiphosphodolichol. UDP-N-acetyl-D-glucosamine + N-Acetyl-D-glucosaminyldiphosphodolichol <=> UDP + N,N'-Chitobiosyldiphosphodolichol (R05970, EC 2.4.1.141). Catalysed by beta-1,4-N-acetylglucosaminyltransferase: ALG13 (105103129); beta-1,4-N-acetylglucosaminyltransferase: ALG14 (105085181).
(3) N,N'-Chitobiosyldiphosphodolichol => (GlcNAc)2 (Man)1 (PP-Dol)1. GDP-D-mannose + N,N'-Chitobiosyldiphosphodolichol <=> GDP + G00003 (R05972, EC 2.4.1.142). Catalysed by beta-1,4-mannosyltransferase: ALG1 (105098401).
(4) (GlcNAc)2 (Man)1 (PP-Dol)1 => (GlcNAc)2 (Man)2 (PP-Dol)1. GDP-D-mannose + G00003 <=> GDP + G00004 (R05973, EC 2.4.1.132). Catalysed by alpha-1,3/alpha-1,6-mannosyltransferase: ALG2 (105086888).
(5) (GlcNAc)2 (Man)2 (PP-Dol)1 => (GlcNAc)2 (Man)3 (PP-Dol)1. GDP-D-mannose + G00004 <=> GDP + G00005 (R06238, EC 2.4.1.257). Catalysed by alpha-1,3/alpha-1,6-mannosyltransferase: ALG2.
(6) (GlcNAc)2 (Man)3 (PP-Dol)1 => (GlcNAc)2 (Man)4 (PP-Dol)1. G00005 + GDP-D-mannose <=> G10526 + GDP (R06127, EC 2.4.1.131). Catalysed by alpha-1,2-mannosyltransferase: ALG11 (105090994).
(7) (GlcNAc)2 (Man)4 (PP-Dol)1 => (GlcNAc)2 (Man)5 (PP-Dol)1. G10526 + GDP-D-mannose <=> G00006 + GDP (R06128, EC 2.4.1.131). Catalysed by alpha-1,2-mannosyltransferase: ALG11.
(8) (GlcNAc)2 (Man)5 (PP-Dol)1 => (GlcNAc)2 (Man)6 (PP-Dol)1. Dolichyl phosphate D-mannose + G00006 <=> Dolichyl phosphate + G10595 (R06258, EC 2.4.1.258). Catalysed by alpha-1,3-mannosyltransferase: ALG3 (105085886).
(9) (GlcNAc)2 (Man)6 (PP-Dol)1 => (GlcNAc)2 (Man)7 (PP-Dol)1. Dolichyl phosphate D-mannose + G10595 <=> Dolichyl phosphate + G10596 (R06259, EC 2.4.1.259). Catalysed by alpha-1,2-mannosyltransferase: ALG9 (105094226).
(10) (GlcNAc)2 (Man)7 (PP-Dol)1 => (GlcNAc)2 (Man)8 (PP-Dol)1. Dolichyl phosphate D-mannose + G10596 <=> Dolichyl phosphate + G10597 (R06260, EC 2.4.1.260). Catalysed by alpha-1,6-mannosyltransferase: ALG12 (105090366).
(11) (GlcNAc)2 (Man)8 (PP-Dol)1 => (GlcNAc)2 (Man)9 (PP-Dol)1. Dolichyl phosphate D-mannose + G10597 <=> Dolichyl phosphate + G00007 (R06261, EC 2.4.1.261). Catalysed by alpha-1,2-mannosyltransferase: ALG9.
(12) From the substrate of step 1: Dolichyl phosphate => Dolichyl beta-D-glucosyl phosphate. UDP-glucose + Dolichyl phosphate <=> UDP + Dolichyl beta-D-glucosyl phosphate (R01005, EC 2.4.1.117). Catalysed by dolichyl-phosphate beta-glucosyltransferase: ALG5 (105100803).
(13) Dolichyl beta-D-glucosyl phosphate + (GlcNAc)2 (Man)9 (PP-Dol)1 => (Glc)1 (GlcNAc)2 (Man)9 (PP-Dol)1. Dolichyl D-glucosyl phosphate + G00007 <=> Dolichyl phosphate + G10598 (R06262, EC 2.4.1.267). Catalysed by alpha-1,3-glucosyltransferase: ALG6 (105105724).
(14) (Glc)1 (GlcNAc)2 (Man)9 (PP-Dol)1 => (Glc)2 (GlcNAc)2 (Man)9 (PP-Dol)1. Dolichyl D-glucosyl phosphate + G10598 <=> Dolichyl phosphate + G10599 (R06263, EC 2.4.1.265). Catalysed by alpha-1,3-glucosyltransferase: ALG8 (105097543).
(15) (Glc)2 (GlcNAc)2 (Man)9 (PP-Dol)1 => (Glc)3 (GlcNAc)2 (Man)9 (PP-Dol)1. Dolichyl D-glucosyl phosphate + G10599 <=> Dolichyl phosphate + G00008 (R06264, EC 2.4.1.256). Catalysed by alpha-1,2-glucosyltransferase: ALG10 (105090579).

N-glycan biosynthesis, complex type (module M00075, complete in this genome)
(1) (GlcNAc)3 (Man)5 (Asn)1 => (GlcNAc)3 (Man)3 (Asn)1. G00013 + 2 H2O <=> G00014 + 2 alpha-D-Mannose (R05984, EC 3.2.1.114). Catalysed by alpha-mannosidase II: MAN2A2 (105094696), MAN2A1 (105095392).
(2) (GlcNAc)3 (Man)3 (Asn)1 => (GlcNAc)4 (Man)3 (Asn)1. UDP-N-acetyl-D-glucosamine + G00014 <=> UDP + G00015 (R05985, EC 2.4.1.143). Catalysed by alpha-1,6-mannosyl-glycoprotein beta-1,2-N-acetylglucosaminyltransferase: MGAT2 (105091398).
(3) (GlcNAc)4 (Man)3 (Asn)1 => (GlcNAc)5 (Man)3 (Asn)1. UDP-N-acetyl-D-glucosamine + G00015 <=> UDP + G00019 (R05986, EC 2.4.1.144). Catalysed by beta-1,4-mannosyl-glycoprotein beta-1,4-N-acetylglucosaminyltransferase: MGAT3 (105091930).
(4) From the product of step 2: (GlcNAc)4 (Man)3 (Asn)1 => (GlcNAc)5 (Man)3 (Asn)1. UDP-N-acetyl-D-glucosamine + G00015 <=> UDP + G00020 (R05987, EC 2.4.1.145). Catalysed by alpha-1,3-mannosylglycoprotein beta-1,4-N-acetylglucosaminyltransferase A/B: MGAT4D (105088873), MGAT4A (105099793), MGAT4B (105100632).
(5) (GlcNAc)5 (Man)3 (Asn)1 => (GlcNAc)6 (Man)3 (Asn)1. UDP-N-acetyl-D-glucosamine + G00020 <=> UDP + G00021 (R05991, EC 2.4.1.155). Catalysed by alpha-1,3(6)-mannosylglycoprotein beta-1,6-N-acetyl-glucosaminyltransferase: MGAT5 (105092441); mannosyl alpha-1,6-glycoprotein beta-1,6-N-acetyl-glucosaminyltransferase, isozyme B: MGAT5B (105092171).
(6) (GlcNAc)6 (Man)3 (Asn)1 => (GlcNAc)7 (Man)3 (Asn)1. UDP-N-acetyl-D-glucosamine + G00021 <=> UDP + G00022 (R05992, EC 2.4.1.201). Catalysed by alpha-1,3-mannosylglycoprotein beta-1,4-N-acetylglucosaminyltransferase C: MGAT4C (105084877).
(7) From the product of step 2: (GlcNAc)4 (Man)3 (Asn)1 => Core fucose. GDP-L-fucose + G00015 <=> GDP + Core fucose (R05988, EC 2.4.1.68). Catalysed by glycoprotein 6-alpha-L-fucosyltransferase: FUT8 (105086181).
(8) Core fucose => (Gal)2 (GlcNAc)4 (LFuc)1 (Man)3 (Asn)1. 2 UDP-D-galactose + Core fucose <=> 2 UDP + G00017 (R05989, EC 2.4.1.38). Catalysed by beta-1,4-galactosyltransferase 1: B4GALT1 (105085573); beta-1,4-galactosyltransferase 2: B4GALT2 (105090897); beta-1,4-galactosyltransferase 3: B4GALT3 (105100111).
(9) (Gal)2 (GlcNAc)4 (LFuc)1 (Man)3 (Asn)1 => DS 3. 2 CMP-N-acetylneuraminate + G00017 <=> 2 CMP + DS 3 (R05990, EC 2.4.3.1). Catalysed by beta-galactoside alpha-2,6-sialyltransferase (sialyltransferase 1): ST6GAL1 (105085840).

N-glycan precursor trimming (module M00073, complete in this genome)
(1) (Glc)3 (GlcNAc)2 (Man)9 (Asn)1 => (Glc)2 (GlcNAc)2 (Man)9 (Asn)1. H2O + G00009 <=> beta-D-Glucose + G00171 (R05979, EC 3.2.1.106). Catalysed by mannosyl-oligosaccharide glucosidase: MOGS (105105961).
(2) (Glc)2 (GlcNAc)2 (Man)9 (Asn)1 => (Glc)1 (GlcNAc)2 (Man)9 (Asn)1. H2O + G00171 <=> D-Glucose + G00010 (R05980, EC 3.2.1.207). Catalysed by mannosyl-oligosaccharide alpha-1,3-glucosidase: GANAB (105091491).
(3) (Glc)1 (GlcNAc)2 (Man)9 (Asn)1 => (GlcNAc)2 (Man)9 (Asn)1. H2O + G00010 <=> D-Glucose + G00011 (R05981, EC 3.2.1.207). Catalysed by mannosyl-oligosaccharide alpha-1,3-glucosidase: GANAB.
(4) (GlcNAc)2 (Man)9 (Asn)1 => (GlcNAc)2 (Man)8 (Asn)1. H2O + G00011 <=> D-Mannose + G10694 (R06722, EC 3.2.1.209). Catalysed by endoplasmic reticulum Man9GlcNAc2 1,2-alpha-mannosidase: MAN1B1 (105106772), 105106783.
(5) (GlcNAc)2 (Man)8 (Asn)1 => (GlcNAc)2 (Man)5 (Asn)1. G10694 + 3 H2O <=> G00012 + 3 D-Mannose (R12479, EC 3.2.1.113). Catalysed by mannosyl-oligosaccharide alpha-1,2-mannosidase: MAN1A1 (105088351), MAN1A2 (105089605), MAN1C1 (105100665).

Further reactions
- (Glc)3 (GlcNAc)2 (Man)9 (PP-Dol)1 + Protein asparagine => Dolichyl diphosphate + (Glc)3 (GlcNAc)2 (Man)9 (Asn)1. Protein asparagine + G00008 <=> Dolichyl diphosphate + G00009 (R05976, EC 2.4.99.18). Catalysed by dolichyl-diphosphooligosaccharide---protein glycosyltransferase subunit 4: OST4 (105098524), 116149545; dolichyl-diphosphooligosaccharide---protein glycosyltransferase: STT3B (105087201), STT3A (105094455); dolichyl-diphosphooligosaccharide---protein glycosyltransferase subunit 1 (ribophorin I): RPN1 (105090118); dolichyl-diphosphooligosaccharide---protein glycosyltransferase subunit 2 (ribophorin II): RPN2 (105084991); dolichyl-diphosphooligosaccharide---protein glycosyltransferase subunit DAD1/OST2: DAD1 (105096963); dolichyl-diphosphooligosaccharide---protein glycosyltransferase subunit DDOST/WBP1: DDOST (105088856); dolichyl-diphosphooligosaccharide---protein glycosyltransferase subunit MAGT1/TUSC3: MAGT1 (105095563), TUSC3 (105102360); oligosaccharyltransferase complex subunit OSTC: OSTC (105089891); transmembrane protein 258: 105084327, TMEM258 (105094874); dolichyl-diphosphooligosaccharide--protein glycosyltransferase subunit KCP2: KRTCAP2 (105088906).
- Dolichol => Dolichyl phosphate. CTP + Dolichol <=> CDP + Dolichyl phosphate (R01018, EC 2.7.1.108). Catalysed by dolichol kinase: DOLK (105092555).
- GDP-mannose + Dolichyl phosphate => Dolichyl phosphate D-mannose. GDP-mannose + Dolichyl phosphate <=> GDP + Dolichyl phosphate D-mannose (R01009, EC 2.4.1.83). Catalysed by dolichol phosphate-mannose biosynthesis regulatory protein: DPM2 (105092591); dolichol-phosphate mannosyltransferase subunit 3: DPM3 (105088924).
- (GlcNAc)2 (Man)5 (Asn)1 => (GlcNAc)3 (Man)5 (Asn)1. UDP-N-acetyl-D-glucosamine + G00012 <=> UDP + G00013 (R05983, EC 2.4.1.101). Catalysed by alpha-1,3-mannosyl-glycoprotein beta-1,2-N-acetylglucosaminyltransferase: MGAT1 (105099912).
- Dolichyl diphosphate => Dolichyl phosphate. Dolichyl diphosphate + H2O <=> Dolichyl phosphate + Orthophosphate (R01004, EC 3.6.1.43). Catalysed by dolichyldiphosphatase: DOLPP1 (105092551).
- Polyprenol => Dolichol. Dolichol + NADP+ <=> Polyprenol + NADPH + H+ (R12299, EC 1.3.1.94). Catalysed by 3-oxo-5-alpha-steroid 4-dehydrogenase 3 / polyprenol reductase: SRD5A3 (105091542).
- Polyprenol => ditrans,polycis-Polyprenal. Polyprenol + NAD+ <=> ditrans,polycis-Polyprenal + NADH + H+ (R13402, EC 1.1.1.441). Catalysed by polyprenol dehydrogenase [NAD(P)H]: DHRSX (105097381).
- ditrans,polycis-Polyprenal => Dolichal. Dolichal + NADP+ <=> ditrans,polycis-Polyprenal + NADPH + H+ (R13444, EC 1.3.1.94). Catalysed by 3-oxo-5-alpha-steroid 4-dehydrogenase 3 / polyprenol reductase: SRD5A3.
- Dolichal => Dolichol. Dolichol + NADP+ <=> Dolichal + NADPH + H+ (R13403, EC 1.1.1.441). Catalysed by polyprenol dehydrogenase [NAD(P)H]: DHRSX.

Interactions and regulation (reference wiring, genes placed by orthology)
- MAN1B1/105106783 [MAN1B] is linked to MAN1A1/MAN1A2/MAN1C1 (relation type not given).
- MAN1A1/MAN1A2/MAN1C1 is linked to MGAT1 (relation type not given).

Other genes on the map
- ST6GAL2 (105099139): beta-galactoside alpha-2,6-sialyltransferase 2 [K00779; EC 2.4.3.1]

Modules complete in this genome
- N-glycan precursor biosynthesis (M00055)
- N-glycosylation by oligosaccharyltransferase (M00072)
- N-glycan precursor trimming (M00073)
- N-glycan biosynthesis, complex type (M00075)
